L-leucine biosynthesis in Dethiobacter alkaliphilus AHT 1

Class: Amino-acid biosynthesis. Proteins placed by automatic annotation (unreviewed entries).

Sub-pathway: L-leucine from 3-methyl-2-oxobutanoate
Step 1 of 4: 2-isopropylmalate synthase (EC 2.3.3.13). Genes: leuA (DealDRAFT_0486, C0GDS3)
  3-methyl-2-oxobutanoate + acetyl-CoA + H2O = (2S)-2-isopropylmalate + CoA + H(+) [RHEA:21524]
Step 2 of 4: 3-isopropylmalate dehydratase (EC 4.2.1.33). Genes: leuC (DealDRAFT_1228, C0GFG9), DealDRAFT_1229 (C0GFH0)
  (2R,3S)-3-isopropylmalate = (2S)-2-isopropylmalate [RHEA:32287]
Step 4 of 4: branched-chain-amino-acid transaminase (EC 2.6.1.42). Genes: ilvE (DealDRAFT_2172, C0GI63)
  L-isoleucine + 2-oxoglutarate = (S)-3-methyl-2-oxopentanoate + L-glutamate [RHEA:24801]
  L-leucine + 2-oxoglutarate = 4-methyl-2-oxopentanoate + L-glutamate [RHEA:18321]
  L-valine + 2-oxoglutarate = 3-methyl-2-oxobutanoate + L-glutamate [RHEA:24813]
